Organism: Marinobacter segnicrescens. Proteins placed by automatic annotation (unreviewed entries).

Member: aconitate hydratase (EC 4.2.1.3); 2-methylisocitrate dehydratase (EC 4.2.1.99). Genes: SAMN04487962_101363 (A0A1H9YWZ8)
  citrate = D-threo-isocitrate [RHEA:10336]
  (2S,3R)-3-hydroxybutane-1,2,3-tricarboxylate = 2-methyl-cis-aconitate + H2O [RHEA:17941]
Member: methylisocitrate lyase (EC 4.1.3.30). Genes: prpB (SAMN04487962_11827, A0A1I0GIL3)
  (2S,3R)-3-hydroxybutane-1,2,3-tricarboxylate = pyruvate + succinate [RHEA:16809]
Member: 2-methylcitrate dehydratase (EC 4.2.1.79). Genes: SAMN04487962_10624 (A0A1I0CWQ2)
  (2S,3S)-2-methylcitrate = 2-methyl-cis-aconitate + H2O [RHEA:17725]

Pathway: propanoate degradation (organic acid metabolism) in Marinobacter segnicrescens.
